Coenzyme metabolism > iron-sulfur cluster assembly machinery > mitochondrial ISC system > assembly phase > scaffold protein (ISU)
Gossypium hirsutum, MapMan bin assignment (PLAZA 5.0)

Identifier: 7.11.2.1.2
Parent bin: Coenzyme metabolism > iron-sulfur cluster assembly machinery > mitochondrial ISC system > assembly phase

Genes assigned to this bin (6):
Gohir.D02G151350, Gohir.D03G077800, Gohir.A02G105801, Gohir.D08G247300, Gohir.A03G154550, Gohir.A08G226900
